Protoheme biosynthesis in Setaria italica

Class: Porphyrin-containing compound metabolism. Proteins placed by automatic annotation (unreviewed entries).

Sub-pathway: protoheme from protoporphyrin-IX
Step 1 of 1: protoporphyrin ferrochelatase (EC 4.98.1.1). Genes: LOC101777700 (K3XWP1), SETIT_0164621mg (K3YR40)
  heme b + 2 H(+) = protoporphyrin IX + Fe(2+) [RHEA:22584]
